NAD Metabolism in Gramella portivictoriae DSM 23547
Subsystem of EMBL GEMs Gramella portivictoriae DSM 23547, a genome-scale metabolic model of Gramella portivictoriae DSM 23547. It holds 6 reactions and 6 genes.
The model file names no subsystems; reactions are grouped by the subsystem or pathway that their identifiers have in BiGG, VMH, KEGG or MetaCyc, so a group may be only a fragment of its pathway.

1. Nicotinate-mononucleotide adenylyltransferase (NADS2), EC 6.3.5.1
   ATP + Deamino-NAD+ + L-Glutamine + H2O => AMP + L-Glutamate + H+ + NAD+ + Diphosphate  (cytosol)
   Genes: WP_026915193.1 or WP_026915551.1

2. Nicotinamide ribonucleotide phosphohydrolase (NMNHYD), EC 3.1.3.5
   H2O + NMN => Phosphate + N Ribosylnicotinamide C11H15N2O5  (cytosol)
   Genes: WP_026914543.1 or WP_026914985.1

3. Purine nucleoside phosphorylase (PNP), EC 2.4.2.1
   Phosphate + N Ribosylnicotinamide C11H15N2O5 <=> H+ + Nicotinamide + Alpha-D-Ribose 1-phosphate  (cytosol)
   Genes: WP_026913710.1 or WP_026913990.1

4. Nucleotide phosphatase (NP1), EC 2.4.2.1
   H+ + Nicotinate + Alpha-D-Ribose 1-phosphate => Phosphate + Nicotinate D-ribonucleoside  (cytosol)
   Genes: WP_026913990.1

5. Nicotinate D-ribonucleotide synthase (ATP) (NICRNS), EC 2.7.1.173
   ATP + Nicotinate D-ribonucleoside => ADP + H+ + Nicotinate D-ribonucleotide  (cytosol)
   Genes: WP_026914985.1

6. 5'-nucleotidase (NT5C), EC 3.1.3.5
   H2O + Nicotinate D-ribonucleotide => Phosphate + Nicotinate D-ribonucleoside  (cytosol)
   Genes: WP_026914543.1

Genes: WP_026915193.1, WP_026915551.1, WP_026914985.1, WP_026914543.1, WP_026913990.1, WP_026913710.1